Organism: Linum usitatissimum
Source: PlantRegMap
Method: promoter motif matches that lie in conserved elements or pass the FunTFBS conservation filter

Targets with a functional binding site (FunTFBS) (72):
Lus10034694.g, Lus10011817.g, Lus10028972.g, Lus10017682.g, Lus10000708.g, Lus10021622.g, Lus10003328.g, Lus10005067.g, Lus10014879.g, Lus10031308.g, Lus10032113.g, Lus10007314.g, Lus10029263.g, Lus10004712.g, Lus10011255.g, Lus10001935.g, Lus10040657.g, Lus10041945.g, Lus10000973.g, Lus10029622.g, Lus10031309.g, Lus10025673.g, Lus10036636.g, Lus10002025.g, Lus10021115.g,
Lus10022319.g, Lus10036649.g, Lus10033735.g, Lus10028266.g, Lus10011416.g, Lus10042109.g, Lus10011797.g, Lus10016156.g, Lus10034695.g, Lus10030738.g, Lus10021174.g, Lus10002386.g, Lus10021623.g, Lus10042061.g, Lus10034322.g, Lus10004155.g, Lus10027766.g, Lus10014869.g, Lus10018484.g, Lus10013219.g, Lus10014259.g, Lus10036027.g, Lus10013778.g, Lus10014061.g, Lus10030441.g,
Lus10037493.g, Lus10013887.g, Lus10041805.g, Lus10002024.g, Lus10039156.g, Lus10000829.g, Lus10029163.g, Lus10027521.g, Lus10021180.g, Lus10007976.g, Lus10005628.g, Lus10039253.g, Lus10016583.g, Lus10020502.g, Lus10041347.g, Lus10026886.g, Lus10019659.g, Lus10027839.g, Lus10023685.g, Lus10040223.g, Lus10014103.g, Lus10041346.g

Regulon: Lus10005146.g targets
